EMBL GEMs Desulfotalea psychrophila LSv54: Energy Metabolism
Organism: Desulfotalea psychrophila LSv54
7 reactions and 11 genes.
The model file names no subsystems; reactions are grouped by the subsystem or pathway that their identifiers have in BiGG, VMH, KEGG or MetaCyc, so a group may be only a fragment of its pathway.

reaction | equation | compartment | EC | gene rule | PMID
FADMQOR: Menaquinone:FAD oxidoreductase | FADH2 + Menaquinone 8 -> FAD + Menaquinol 8 | cytosol | - | WP_011190291.1 and WP_011190292.1 and WP_011190293.1 | -
FERIRDe: Quinon:iron(III) oxidoreductase | 2 Fe3+ [extracellular space] + Ubiquinol [cytosol] -> 2 Fe2+ [extracellular space] + 2 H+ [extracellular space] + Ubiquinone [cytosol] | several | - | - | -
HYD2: Hydrogenase (menaquinone8: 2 protons) | 2 H+ [cytosol] + H2 [cytosol] + Menaquinone 8 [cytosol] -> Menaquinol 8 [cytosol] + 2 H+ [extracellular space] | several | - | WP_011187405.1 and WP_011187820.1 | -
NADFADOR: NAD:FAD oxidoreductase | FADH2 + 2 NAD+ + Ferredoxin (reduced form 4:2) <-> FAD + 2 NADH + Ferredoxin (oxidized form 4:2) | cytosol | - | WP_011190291.1 and WP_011190292.1 | -
NADHDH: NADH dehydrogenase | 3 H+ [cytosol] + NADH [cytosol] + Ubiquinone [cytosol] -> NAD+ [cytosol] + 2 H+ [extracellular space] + Ubiquinol [cytosol] | several | - | WP_011188553.1 or WP_083818927.1 | -
RDXR: Rubredoxin oxidoreductase | NADH + 2 Rubredoxin oxidized -> H+ + NAD+ + 2 Rubredoxin reduced | cytosol | - | (WP_011187795.1 and WP_011188501.1) or (WP_011187795.1 and WP_041278081.1) | -
ROO: Rubredoxin oxygen reductase | 4 H+ + O2 + 4 Rubredoxin reduced -> 2 H2O + 4 Rubredoxin oxidized | cytosol | - | (WP_011188501.1 and WP_011188888.1) or (WP_011188888.1 and WP_041278081.1) | -

Genes: WP_011190291.1, WP_011190292.1, WP_011190293.1, WP_011187405.1, WP_011187820.1, WP_011188553.1, WP_083818927.1, WP_011187795.1, WP_011188501.1, WP_041278081.1, WP_011188888.1